Lysine biosynthesis in Trichoplax adhaerens
Subsystem of Path2Models BMID000000141392, a genome-scale metabolic model of Trichoplax adhaerens. It holds 6 reactions and 4 genes.
The model assigns no subsystems; reactions are grouped by the KEGG pathway of their KEGG reaction, so a group may be only a fragment of its pathway. Arrows are two-way because the pipeline did not curate directions.

- H(+) + L-2-aminoadipate + ATP <-> diphosphate(3-) + L-Aminoadipate_adenylate in the intracellular. L-2-aminoadipate-6-semialdehyde:NAD(P)+ 6-oxidoreductase (EC 1.2.1.31), encoded by TRIADDRAFT_35608.
- L-Aminoadipate_adenylate + Holo-Lys2 <-> H(+) + AMP + alpha-Aminoadipoyl-S-acyl enzyme in the intracellular. L-2-Aminoadipate-6-semialdehyde:NAD(P)+ 6-oxidoreductase (EC 1.2.1.31), encoded by TRIADDRAFT_35608.
- H(+) + alpha-Aminoadipoyl-S-acyl enzyme + NADPH <-> allysine zwitterion + NADP(+) + Holo-Lys2 in the intracellular. L-2-Aminoadipate-6-semialdehyde:NAD(P)+ 6-oxidoreductase (EC 1.2.1.31), encoded by TRIADDRAFT_35608.
- H2O + L-saccharopine + NADP(+) <-> H(+) + allysine zwitterion + NADPH + L-glutamate in the intracellular. N6-(L-1,3-Dicarboxypropyl)-L-lysine:NADP+ oxidoreductase (EC 1.5.1.10, 1.5.1.9), encoded by TRIADDRAFT_36926.
- H2O + but-1-ene-1,2,4-tricarboxylate <-> (2R)-homocitrate in the intracellular. 2-Hydroxybutane-1,2,4-tricarboxylate hydro-lyase (EC 4.2.1.114, 4.2.1.36, 4.2.1.79), encoded by TRIADDRAFT_35443 or TRIADDRAFT_63287.
- H2O + L-saccharopine + NAD(+) <-> H(+) + NADH(2-) + 2-oxoglutarate + L-lysinium(1+) in the intracellular. N6-(L-1,3-Dicarboxypropyl)-L-lysine:NAD+ oxidoreductase (L-lysine-forming) (EC 1.5.1.7), encoded by TRIADDRAFT_36926.

Genes: TRIADDRAFT_35608, TRIADDRAFT_35443, TRIADDRAFT_63287, TRIADDRAFT_36926